A KEGG organism pathway
Organism: Homalodisca vitripennis (glassy-winged sharpshooter) (Eukaryotes > Animals > Insects > other Insecta)
Projected from a reference pathway through KEGG orthologs, so not all of it need apply to this organism.

## Interactions and regulation (reference wiring, genes placed by orthology)
  Acetylcholine activates mAChR-A/mAChR-B/124353612 [CHRMN].
  L-Adrenaline/L-Noradrenaline activates 124354608 [ADRA1A]/124368222 [ADRB1].
  Dopamine activates Dop2R group (Dop2R, Dop1R2, 124359433 [DRD1], 124359437 [DRD1]).
  124367086 [AVP] activates 124353938 [AVPR1A].
  Calcitonin activates Dh31-R/124363377 [CALCRL].
  N-Acetylaspartylglutamate activates Nmdar1/Nmdar2/124355589 [GRIN2B].
  4-Aminobutanoate activates Lcch3 group (Lcch3, 124357557 [GABRA], 124362518 [GABRA], 124362519 [GABRA], 124362541 [GABRA], 124359024 [GABRR]).
  Serotonin activates 124365968 [HTR1] group (124365968 [HTR1], 5-HT1B, 5-HT2B, 5-HT2A, 5-HT7).
  L-Glutamate activates Nmdar1 group (Nmdar1, Nmdar2, 124365961 [GRIA3], 124355589 [GRIN2B]).
  L-Aspartate activates Nmdar1 group.
  L-Cysteate activates Nmdar1 group.
  L-Homocysteic acid activates Nmdar1 group.
  124369034 [PYY] activates 124352896 [NPY2R] group (124352896 [NPY2R], 124357068 [NPY2R], 124358659 [NPY2R], 124358660 [NPY2R], 124359147 [NPY2R], 124359156 [GPR83]).
  Gpa2/124357028 [GPHB5]/124371690 [GPHB5] activates 124352971 [TSHR]/124353401 [TSHR]/124374413 [TSHR].
  Glycine activates 124368892 [GLRA2].
  beta-Alanine activates 124368892 [GLRA2].
  Taurine activates 124368892 [GLRA2].
  Bombesin activates 124353718 [NMBR] group (124353718 [NMBR], 124355566 [NMBR], 124356222 [NMBR], 124355567 [BRS3], 124356223 [BRS3], 124356363 [BRS3], 124363061 [BRS3], 124363845 [BRS3], 124363848 [BRS3], 124363850 [BRS3], 124363851 [BRS3], 124363852 [BRS3], 124363934 [BRS3], 124363935 [BRS3], 124363967 [BRS3], 124365251 [BRS3]).
  Porphyrin activates 124358890 [TSPO] group (124358890 [TSPO], 124358891 [TSPO], 124358892 [TSPO], 124358893 [TSPO], 124358949 [TSPO], 124372295 [TSPO]).
  L-Glutamate/L-Aspartate/L-Cysteate activates 124360257 [GRM1]/124362367 [GRM7].
  Adenosine activates AdoR/124366809 [ADORA1].
  4-Aminobutanoate activates GABA-B-R3/GABA-B-R2/GABA-B-R1.
  Progesterone activates 124361979 [PGRMC1_2].
  Progesterone activates 124361979 [PGRMC1_2].

## Genes
  mAChR-A (124360663): muscarinic acetylcholine receptor DM1 isoform X1 [K04131]
  mAChR-B (124370051): dopamine receptor 2 [K04131]
  124353612: beta-1 adrenergic receptor-like [K04134]
  124354608: LOW QUALITY PROTEIN: alpha-1A adrenergic receptor-like [K04135]
  124368222: beta-3 adrenergic receptor-like [K04141]
  124359433: dopamine receptor 1-like [K04144]
  124359437: dopamine receptor 1-like [K04144]
  Dop2R (124357641): dopamine D2-like receptor isoform X1 [K04145]
  Dop1R2 (124355770): dopamine receptor 2 [K04148]
  124365968: 5-hydroxytryptamine receptor-like [K04153]
  5-HT1B (124366110): 5-hydroxytryptamine receptor [K04153]
  5-HT2B (124359609): uncharacterized protein LOC124359609 [K04157]
  5-HT2A (124359611): 5-hydroxytryptamine receptor 2A [K04157]
  5-HT7 (124359294): 5-hydroxytryptamine receptor 1 isoform X1 [K04163]
  124353718: neuropeptide CCHamide-2 receptor-like [K04168]
  124355566: neuropeptide CCHamide-2 receptor-like [K04168]
  124356222: neuropeptide CCHamide-1 receptor-like [K04168]
  124355567: neuropeptide CCHamide-1 receptor-like [K04170]
  124356223: neuropeptide CCHamide-2 receptor-like [K04170]
  124356363: neuropeptide CCHamide-2 receptor-like [K04170]
  124363061: neuropeptide CCHamide-1 receptor-like [K04170]
  124363845: neuropeptide CCHamide-2 receptor-like [K04170]
  124363848: neuropeptide CCHamide-2 receptor-like [K04170]
  124363850: neuropeptide CCHamide-1 receptor-like [K04170]
  124363851: neuropeptide CCHamide-1 receptor-like [K04170]
  124363852: neuropeptide CCHamide-1 receptor-like [K04170]
  124363934: LOW QUALITY PROTEIN: neuropeptide CCHamide-2 receptor-like [K04170]
  124363935: neuropeptide CCHamide-2 receptor-like [K04170]
  124363967: neuropeptide CCHamide-1 receptor-like [K04170]
  124365251: neuropeptide CCHamide-2 receptor-like [K04170]
  124362699: LOW QUALITY PROTEIN: cholecystokinin receptor type A-like [K04194]
  124363704: cholecystokinin receptor type A-like [K04194]
  124363059: FMRFamide receptor-like [K04284]
  124357496: neuropeptides capa receptor [K05052]
  124357963: neuropeptides capa receptor-like [K05052]
  124361990: pyrokinin-1 receptor-like isoform X1 [K05052]
  124362983: pyrokinin-1 receptor-like isoform X1 [K05052]
  124358685: neuropeptide SIFamide receptor-like [K08375]
  124360425: neuropeptide SIFamide receptor-like [K08375]
  124355482: cardioacceleratory peptide receptor-like [K08376]
  124356742: cardioacceleratory peptide receptor-like [K08376]
  124365597: cardioacceleratory peptide receptor-like [K08376]
  124369034: pro-neuropeptide Y-like [K05233]
  124352896: neuropeptide Y receptor type 2-like [K04205]
  124357068: neuropeptide F receptor-like [K04205]
  124358659: neuropeptide F receptor-like [K04205]
  124358660: neuropeptide F receptor-like [K04205]
  124359147: neuropeptide Y receptor type 2-like [K04205]
  124359156: RYamide receptor-like [K04210]
  124353465: QRFP-like peptide receptor [K08378]
  124362704: QRFP-like peptide receptor isoform X1 [K08378]
  124365332: orexin receptor type 2-like [K04239]
  124370590: orexin receptor type 2-like [K04239]
  124358889: tachykinin-like peptides receptor 99D [K04224]
  124359359: tachykinin-like peptides receptor 86C [K04224]
  124363870: tachykinin-like peptides receptor 86C isoform X1 [K04224]
  124367086: neurophysin 1-like [K05242]
  124353938: vasopressin V1b receptor-like [K04226]
  124355087: trypsin epsilon-like [K01312; EC 3.4.21.4]
  124356226: trypsin-1-like [K01312; EC 3.4.21.4]
  124357060: trypsin-7-like [K01312; EC 3.4.21.4]
  124357236: trypsin-7-like [K01312; EC 3.4.21.4]
  124358708: trypsin-7-like [K01312; EC 3.4.21.4]
  124358710: trypsin-7-like [K01312; EC 3.4.21.4]
  124358711: trypsin-7-like [K01312; EC 3.4.21.4]
  124359026: trypsin zeta-like isoform X1 [K01312; EC 3.4.21.4]
  124362636: trypsin-7-like [K01312; EC 3.4.21.4]
  124362710: trypsin-7-like [K01312; EC 3.4.21.4]
  124363824: anionic trypsin-2-like [K01312; EC 3.4.21.4]
  124368608: trypsin-7-like isoform X1 [K01312; EC 3.4.21.4]
  124369778: trypsin epsilon-like [K01312; EC 3.4.21.4]
  124369779: trypsin-7-like [K01312; EC 3.4.21.4]
  124369781: trypsin epsilon-like [K01312; EC 3.4.21.4]
  124369983: plasma kallikrein-like [K01312; EC 3.4.21.4]
  124374654: trypsin epsilon-like [K01312; EC 3.4.21.4]
  Gpa2 (124357027): thyrostimulin alpha-2 subunit [K25483]
  124357028: thyrostimulin beta-5 subunit-like [K25484]
  124371690: glycoprotein hormone beta-5-like [K25484]
  124352971: LOW QUALITY PROTEIN: thyrotropin receptor-like [K04249]
  124353401: lutropin-choriogonadotropic hormone receptor-like [K04249]
  124374413: lutropin-choriogonadotropic hormone receptor-like [K04249]
  124366809: melatonin receptor type 1B-B-like [K04265]
  AdoR (124367906): adenosine receptor A2a [K04266]
  124363060: FMRFamide receptor-like [K04282]
  124365446: thyrotropin-releasing hormone receptor-like [K04282]
  124365447: thyrotropin-releasing hormone receptor-like [K04282]
  124370552: G-protein coupled receptor GRL101-like [K04307]
  124363377: LOW QUALITY PROTEIN: calcitonin gene-related peptide type 1 receptor-like [K04577]
  Dh31-R (124366171): calcitonin gene-related peptide type 1 receptor [K04577]
  124365959: diuretic hormone receptor-like [K04578]
  124366199: diuretic hormone receptor-like [K04578]
  124366279: diuretic hormone receptor-like isoform X1 [K04578]
  124366476: diuretic hormone receptor-like [K04578]
  124367439: secretin receptor-like isoform X1 [K04585]
  124367561: LOW QUALITY PROTEIN: parathyroid hormone/parathyroid hormone-related peptide receptor-like [K04585]
  124360257: metabotropic glutamate receptor 1-like [K04603]
  124362367: metabotropic glutamate receptor 3-like [K04609]
  GABA-B-R3 (124356682): gamma-aminobutyric acid type B receptor subunit 2 isoform X1 [K04615]
  GABA-B-R2 (124357542): gamma-aminobutyric acid type B receptor subunit 2 isoform X1 [K04615]
  GABA-B-R1 (124360804): LOW QUALITY PROTEIN: gamma-aminobutyric acid type B receptor subunit 1 [K04615]
  Nmdar1 (124360226): glutamate [NMDA] receptor subunit 1 [K05208]
  Nmdar2 (124353819): glutamate receptor ionotropic, NMDA 2B isoform X1 [K05210]
  124355589: LOW QUALITY PROTEIN: glutamate receptor ionotropic, NMDA 2B-like [K05210]
  124357557: gamma-aminobutyric acid receptor subunit alpha-2-like isoform X1 [K05175]
  124362518: gamma-aminobutyric acid receptor subunit alpha-6-like [K05175]
  124362519: gamma-aminobutyric acid receptor subunit alpha-6-like [K05175]
  124362541: gamma-aminobutyric acid receptor alpha-like isoform X1 [K05175]
  Lcch3 (124362520): gamma-aminobutyric acid receptor subunit beta-like [K05181]
  124359024: glutamate-gated chloride channel-like [K05190]
  124363863: ly6/PLAUR domain-containing protein 6-like [K25367]
  124365961: glutamate receptor 1-like isoform X1 [K05199]
  124368892: glycine receptor subunit beta-type 4-like [K05194]
  124358890: translocator protein-like [K05770]
  124358891: translocator protein-like [K05770]
  124358892: translocator protein-like [K05770]
  124358893: translocator protein-like [K05770]
  124358949: translocator protein-like [K05770]
  124372295: translocator protein-like [K05770]
  124361979: membrane-associated progesterone receptor component 1-like [K17278]

This pathway is Neuroactive ligand-receptor interaction - Homalodisca vitripennis (glassy-winged sharpshooter).
KEGG pathway hvi04080
Class: Environmental Information Processing > Signaling molecules and interaction
